Organism: Prunus persica
Source: PlantRegMap
Method: promoter scan with the factor's binding motif, no further support

Genes with the motif in their promoter (487):
Prupe.8G256500, Prupe.7G157700, Prupe.1G027400, Prupe.2G071200, Prupe.2G119200, Prupe.3G303800, Prupe.3G087800, Prupe.1G440700, Prupe.1G294000, Prupe.6G233800, Prupe.1G571700, Prupe.3G150000, Prupe.4G040900, Prupe.6G361400, Prupe.1G503600, Prupe.7G187500, Prupe.5G022000, Prupe.2G155800, Prupe.1G480900, Prupe.1G249100, Prupe.2G295400, Prupe.2G165400, Prupe.3G069700, Prupe.1G419600, Prupe.2G200200,
Prupe.1G008800, Prupe.3G187300, Prupe.1G140400, Prupe.7G182400, Prupe.8G068800, Prupe.1G165300, Prupe.5G228200, Prupe.3G078000, Prupe.6G070600, Prupe.7G151600, Prupe.1G076400, Prupe.6G165700, Prupe.5G115900, Prupe.1G222600, Prupe.1G489600, Prupe.1G537300, Prupe.8G126800, Prupe.2G135800, Prupe.2G290600, Prupe.7G040900, Prupe.1G290200, Prupe.5G198400, Prupe.2G234200, Prupe.2G006300, Prupe.6G270800,
Prupe.6G205900, Prupe.6G156900, Prupe.3G274200, Prupe.1G186100, Prupe.6G062000, Prupe.1G554600, Prupe.1G320400, Prupe.5G185500, Prupe.8G165100, Prupe.6G174600, Prupe.5G224500, Prupe.4G156100, Prupe.7G195700, Prupe.3G211400, Prupe.1G316200, Prupe.4G093000, Prupe.4G067500, Prupe.8G038800, Prupe.1G048900, Prupe.5G168900, Prupe.1G211000, Prupe.5G229500, Prupe.7G221500, Prupe.5G106800, Prupe.1G113900,
Prupe.3G220400, Prupe.2G035300, Prupe.5G020900, Prupe.6G005100, Prupe.8G140000, Prupe.1G388400, Prupe.4G082500, Prupe.3G193800, Prupe.8G096600, Prupe.1G197700, Prupe.1G061900, Prupe.5G137000, Prupe.1G063000, Prupe.2G328500, Prupe.7G255800, Prupe.1G218100, Prupe.8G187500, Prupe.3G086700, Prupe.3G069000, Prupe.3G047900, Prupe.6G168500, Prupe.5G154200, Prupe.7G082800, Prupe.4G010600, Prupe.2G012300,
Prupe.1G344400, Prupe.5G115300, Prupe.2G251700, Prupe.6G277000, Prupe.7G209900, Prupe.4G046000, Prupe.3G097700, Prupe.8G061800, Prupe.2G207600, Prupe.4G039200, Prupe.3G172500, Prupe.1G355300, Prupe.1G403400, Prupe.5G242300, Prupe.5G170300, Prupe.3G245300, Prupe.4G164900, Prupe.1G290300, Prupe.2G153900, Prupe.3G078400, Prupe.1G370600, Prupe.6G242100, Prupe.7G231400, Prupe.2G167600, Prupe.4G277000,
Prupe.5G065600, Prupe.5G007800, Prupe.3G105300, Prupe.3G260900, Prupe.1G313000, Prupe.1G539600, Prupe.3G018300, Prupe.7G105600, Prupe.6G344900, Prupe.1G426900, Prupe.2G328400, Prupe.5G066900, Prupe.4G010500, Prupe.1G126000, Prupe.8G155000, Prupe.4G158500, Prupe.5G071100, Prupe.6G020600, Prupe.6G361500, Prupe.8G172800, Prupe.6G138100, Prupe.1G182100, Prupe.8G091000, Prupe.5G119600, Prupe.2G149600,
Prupe.1G379400, Prupe.7G173700, Prupe.5G220500, Prupe.3G246000, Prupe.1G560900, Prupe.2G118100, Prupe.2G290300, Prupe.8G088000, Prupe.1G377500, Prupe.1G398600, Prupe.1G355900, Prupe.7G062000, Prupe.2G030200, Prupe.1G176200, Prupe.1G017500, Prupe.7G158500, Prupe.3G069800, Prupe.4G288000, Prupe.2G321700, Prupe.1G363000, Prupe.1G050400, Prupe.1G068700, Prupe.3G162800, Prupe.6G180300, Prupe.2G328100,
Prupe.5G214300, Prupe.7G024900, Prupe.8G235100, Prupe.1G041600, Prupe.2G111000, Prupe.6G198800, Prupe.4G069300, Prupe.1G193200, Prupe.3G142400, Prupe.3G146000, Prupe.2G039900, Prupe.2G166200, Prupe.1G294300, Prupe.3G001000, Prupe.2G208200, Prupe.1G126700, Prupe.8G045300, Prupe.4G035500, Prupe.1G310600, Prupe.8G247000, Prupe.7G184600, Prupe.1G370000, Prupe.5G206900, Prupe.4G102300, Prupe.1G355800,
Prupe.8G124900, Prupe.8G206400, Prupe.6G264200, Prupe.7G084000, Prupe.6G248500, Prupe.7G234800, Prupe.3G226200, Prupe.6G343900, Prupe.1G468600, Prupe.4G180300, Prupe.6G005300, Prupe.1G520000, Prupe.6G322600, Prupe.1G509500, Prupe.6G076100, Prupe.1G243000, Prupe.1G255300, Prupe.6G171900, Prupe.1G339400, Prupe.7G188700, Prupe.2G266600, Prupe.2G199700, Prupe.4G036700, Prupe.3G210300, Prupe.1G105600,
Prupe.7G177200, Prupe.7G098200, Prupe.5G142100, Prupe.5G215500, Prupe.6G001900, Prupe.2G321000, Prupe.8G096900, Prupe.4G244400, Prupe.6G116200, Prupe.2G211000, Prupe.3G273600, Prupe.2G162300, Prupe.8G248200, Prupe.1G099800, Prupe.3G244400, Prupe.6G240400, Prupe.1G240900, Prupe.7G154600, Prupe.6G342800, Prupe.5G021100, Prupe.5G066700, Prupe.7G199900, Prupe.7G258700, Prupe.4G200000, Prupe.7G060000,
Prupe.7G192800, Prupe.7G005800, Prupe.3G007000, Prupe.8G008000, Prupe.8G013500, Prupe.2G121500, Prupe.1G023000, Prupe.3G304900, Prupe.1G371100, Prupe.1G277800, Prupe.4G173300, Prupe.1G154600, Prupe.7G190200, Prupe.6G216700, Prupe.5G126800, Prupe.5G121400, Prupe.7G017500, Prupe.2G246700, Prupe.3G269900, Prupe.6G141200, Prupe.2G329900, Prupe.1G105500, Prupe.3G304800, Prupe.3G172100, Prupe.1G032500,
Prupe.8G146500, Prupe.6G031800, Prupe.2G073100, Prupe.1G528200, Prupe.1G527900, Prupe.7G271200, Prupe.2G248700, Prupe.1G377400, Prupe.1G346900, Prupe.6G001000, Prupe.7G195600, Prupe.7G134400, Prupe.2G266900, Prupe.4G280800, Prupe.2G036300, Prupe.7G090900, Prupe.1G410800, Prupe.6G312100, Prupe.3G004800, Prupe.1G317800, Prupe.1G412500, Prupe.2G117800, Prupe.1G526500, Prupe.3G257100, Prupe.3G312400,
Prupe.7G132300, Prupe.8G024800, Prupe.6G360800, Prupe.2G088300, Prupe.8G213900, Prupe.7G231500, Prupe.7G075400, Prupe.7G226600, Prupe.2G119700, Prupe.2G232000, Prupe.2G106100, Prupe.1G140900, Prupe.8G016600, Prupe.7G146800, Prupe.3G294500, Prupe.1G153200, Prupe.4G030100, Prupe.1G075500, Prupe.8G003800, Prupe.1G218800, Prupe.1G334700, Prupe.3G030400, Prupe.1G128300, Prupe.7G093900, Prupe.1G529100,
Prupe.4G034000, Prupe.4G204800, Prupe.8G018300, Prupe.2G305600, Prupe.4G150400, Prupe.6G089400, Prupe.1G127400, Prupe.1G333200, Prupe.I000200, Prupe.2G028300, Prupe.8G066900, Prupe.6G143100, Prupe.7G269300, Prupe.5G089800, Prupe.7G271400, Prupe.3G001800, Prupe.3G178100, Prupe.4G138700, Prupe.1G179300, Prupe.8G077500, Prupe.1G325900, Prupe.3G211100, Prupe.6G317100, Prupe.6G111000, Prupe.6G363300,
Prupe.1G040500, Prupe.2G259900, Prupe.7G114700, Prupe.6G239100, Prupe.3G001500, Prupe.1G361800, Prupe.4G191300, Prupe.1G159600, Prupe.6G206000, Prupe.6G347000, Prupe.1G015800, Prupe.8G243500, Prupe.6G122400, Prupe.4G240900, Prupe.4G067700, Prupe.1G326900, Prupe.7G133700, Prupe.5G046600, Prupe.2G220700, Prupe.1G029100, Prupe.5G120000, Prupe.4G164000, Prupe.4G206500, Prupe.8G193300, Prupe.5G229900,
Prupe.3G028000, Prupe.8G195900, Prupe.2G147000, Prupe.6G216100, Prupe.8G257700, Prupe.1G394200, Prupe.5G127300, Prupe.1G579400, Prupe.7G053900, Prupe.2G248100, Prupe.1G261700, Prupe.2G178500, Prupe.1G344700, Prupe.4G287000, Prupe.6G096200, Prupe.6G326100, Prupe.6G342600, Prupe.6G310700, Prupe.6G363500, Prupe.6G079600, Prupe.1G307900, Prupe.1G108300, Prupe.8G064700, Prupe.8G128200, Prupe.6G269200,
Prupe.8G001800, Prupe.3G253900, Prupe.6G020400, Prupe.7G257900, Prupe.6G208800, Prupe.3G284900, Prupe.4G202800, Prupe.1G030500, Prupe.2G282300, Prupe.1G203000, Prupe.6G242400, Prupe.2G255100, Prupe.4G022300, Prupe.7G154700, Prupe.6G091600, Prupe.6G081500, Prupe.1G362000, Prupe.2G226800, Prupe.7G259800, Prupe.8G231700, Prupe.1G001200, Prupe.1G392300, Prupe.4G102400, Prupe.7G072100, Prupe.3G251000,
Prupe.6G355300, Prupe.8G014900, Prupe.7G083800, Prupe.1G048700, Prupe.1G534100, Prupe.2G197700, Prupe.4G239000, Prupe.1G233000, Prupe.2G319300, Prupe.4G141900, Prupe.1G315400, Prupe.1G218900, Prupe.7G129500, Prupe.3G265600, Prupe.7G143900, Prupe.4G140900, Prupe.8G252700, Prupe.2G155900, Prupe.2G088400, Prupe.5G133800, Prupe.7G152400, Prupe.4G025000, Prupe.3G230300, Prupe.6G355400, Prupe.2G159300,
Prupe.4G070900, Prupe.1G503700, Prupe.1G517500, Prupe.5G224400, Prupe.4G080300, Prupe.3G133800, Prupe.7G070000, Prupe.3G198600, Prupe.1G115500, Prupe.6G283100, Prupe.4G036900, Prupe.2G298300, Prupe.8G014700, Prupe.3G166600, Prupe.1G331800, Prupe.8G235000, Prupe.1G282300, Prupe.5G178700, Prupe.1G425200, Prupe.4G008000, Prupe.8G260300, Prupe.8G034300, Prupe.1G078800, Prupe.6G050200, Prupe.1G334200,
Prupe.3G069100, Prupe.4G050300, Prupe.1G103400, Prupe.6G290400, Prupe.1G320000, Prupe.1G103300, Prupe.2G264300, Prupe.8G209700, Prupe.1G143400, Prupe.8G141200, Prupe.3G163600, Prupe.4G212400

Regulon: Prupe.7G167700 targets
